Organism: Trichormus variabilis SAG 1403-4b. Proteins placed by automatic annotation (unreviewed entries).

Sub-pathway: D-glyceraldehyde 3-phosphate and acetaldehyde from 2-deoxy-alpha-D-ribose 1-phosphate
Step 2 of 2: deoxyribose-phosphate aldolase (EC 4.1.2.4). Genes: deoC (DSM107003_09690, A0A3S1CC34)
  2-deoxy-D-ribose 5-phosphate = D-glyceraldehyde 3-phosphate + acetaldehyde [RHEA:12821]

Pathway: 2-deoxy-D-ribose 1-phosphate degradation (carbohydrate degradation) in Trichormus variabilis SAG 1403-4b.
